# Coenzyme metabolism > tetrapyrrol biosynthesis > 5-aminolevulinic acid formation

Organism: Erigeron canadensis
Source: MapMan bin assignment (PLAZA 5.0)

Coenzyme metabolism > tetrapyrrol biosynthesis > 5-aminolevulinic acid formation > glutamyl-tRNA synthetase (GluRS) (1):
ECA233G3220

Coenzyme metabolism > tetrapyrrol biosynthesis > 5-aminolevulinic acid formation > glutamyl-tRNA reductase (2):
- ECA240G1492
- ECA246G0247

Coenzyme metabolism > tetrapyrrol biosynthesis > 5-aminolevulinic acid formation > glutamyl-tRNA reductase regulation (3):
- ECA248G3608
- ECA232G0321
- ECA247G3177

Coenzyme metabolism > tetrapyrrol biosynthesis > 5-aminolevulinic acid formation > glutamate-1-semialdehyde-2,1-aminomutase (2):
ECA232G0449, ECA247G3132

Identifier: 7.12.1
Parent bin: Coenzyme metabolism > tetrapyrrol biosynthesis
Child terms with annotated genes: Coenzyme metabolism > tetrapyrrol biosynthesis > 5-aminolevulinic acid formation > glutamyl-tRNA synthetase (GluRS) (1); Coenzyme metabolism > tetrapyrrol biosynthesis > 5-aminolevulinic acid formation > glutamyl-tRNA reductase (2); Coenzyme metabolism > tetrapyrrol biosynthesis > 5-aminolevulinic acid formation > glutamyl-tRNA reductase regulation (3); Coenzyme metabolism > tetrapyrrol biosynthesis > 5-aminolevulinic acid formation > glutamate-1-semialdehyde-2,1-aminomutase (2)
